[NiFe] hydrogenase maturation in Bradyrhizobium niftali

Class: Protein modification. Proteins placed by automatic annotation (unreviewed entries).

Member. Genes: hypF (E4K65_13550, A0A4Y9LZX8)
  C-terminal L-cysteinyl-[HypE protein] + carbamoyl phosphate + ATP + H2O = C-terminal S-carboxamide-L-cysteinyl-[HypE protein] + AMP + phosphate + diphosphate + H(+) [RHEA:55636]
